AGORA2 Salmonella enterica subsp enterica serovar Agona str 01 O 05: Folate metabolism
Organism: Salmonella enterica subsp enterica serovar Agona str 01 O 05
27 reactions and 29 genes.

1. 4-amino-4-deoxychorismate synthase (ADCS), EC 2.6.1.85
   chorismate + L-glutamine -> 4-amino-4-deoxychorismate + L-glutamate  (cytosol)
   Genes: SA01_RS12530 or SA01_RS17205 or SA01_RS14210

2. 4-aminobenzoate synthase (ADCL), EC 4.1.3.38
   4-amino-4-deoxychorismate -> 4-Aminobenzoate + proton + Pyruvate  (cytosol)
   Genes: WP_000478653.1 or SA01_RS19960

3. dihydropteroate synthase (DHPS), EC 2.5.1.15
   2-Amino-4-hydroxy-6-hydroxymethyl-7,8-dihydropteridine + 4-Aminobenzoate -> Dihydropteroate + Water  (cytosol)
   Genes: (WP_000764711.1 or SA01_RS11035) or WP_000445179.1

4. dihydrofolate synthase (DHFS), EC 6.3.2.12
   ATP + Dihydropteroate + L-glutamate -> ADP + 7,8-Dihydrofolate + proton + hydrogenphosphate  (cytosol)
   Genes: SA01_RS12805 and SA01_RS12805

5. dihydrofolate reductase (DHFOR2), EC 1.5.1.3
   7,8-Dihydrofolate + Nicotinamide adenine dinucleotide phosphate <-> Folate + Nicotinamide adenine dinucleotide phosphate - reduced  (cytosol)
   Genes: WP_000624379.1 or SA01_RS08635

6. Dihydrofolate Reductase (DHFR), EC 1.5.1.3
   7,8-Dihydrofolate + proton + Nicotinamide adenine dinucleotide phosphate - reduced <-> Nicotinamide adenine dinucleotide phosphate + 5,6,7,8-Tetrahydrofolate  (cytosol)
   Genes: WP_000624379.1 or SA01_RS08635

7. 5-Formyltetrahydrofolate:L-glutamate N-formiminotransferase (5MTHFGLUNFT)
   5-formyltetrahydrofolate(2-) + L-glutamate <-> proton + N-Formyl-L-glutamate + 5,6,7,8-Tetrahydrofolate  (cytosol)
   Genes: SA01_RS28035 or WP_001285165.1

8. TetrahydrofolateL-glutamate gamma-ligase (ADP-forming) (FPGS_tm), EC 6.3.2.17
   ATP + L-glutamate + 5,6,7,8-Tetrahydrofolate -> ADP + proton + hydrogenphosphate + Tetrahydrofolyl-[Glu](2)  (cytosol)
   Genes: SA01_RS12805 and SA01_RS12805

9. Glutamate formiminotransferase (EC 2.1.2.5) @ Glutamate formyltransferase (GLUFORT)
   5-Formiminotetrahydrofolate + L-glutamate <-> N-Formimidoyl-L-glutamate + proton + 5,6,7,8-Tetrahydrofolate  (cytosol)
   Genes: SA01_RS28035 or WP_001285165.1

10. Glycine Cleavage System (GLYCL), EC 2.1.2.10
   Glycine + Nicotinamide adenine dinucleotide + 5,6,7,8-Tetrahydrofolate -> Carbon dioxide + 5,10-Methylenetetrahydrofolate + Nicotinamide adenine dinucleotide - reduced + Ammonium  (cytosol)
   Genes: WP_000972961.1 or (SA01_RS11980 or WP_001028589.1)

11. methylenetetrahydrofolate reductase NADPH2 (METFR), EC 1.5.1.20
   5-Methyltetrahydrofolate + Nicotinamide adenine dinucleotide phosphate <-> 2 proton + 5,10-Methylenetetrahydrofolate + Nicotinamide adenine dinucleotide phosphate - reduced  (cytosol)
   Genes: WP_000007508.1 or SA01_RS21535

12. Methylenetetrahydrofolate Dehydrogenase (NADP) (MTHFD), EC 1.5.1.5
   5,10-Methylenetetrahydrofolate + Nicotinamide adenine dinucleotide phosphate <-> 5,10-Methenyltetrahydrofolate + Nicotinamide adenine dinucleotide phosphate - reduced  (cytosol)
   Genes: SA01_RS16015 and SA01_RS16015

13. aminomethyltransferase (FOMETR)
   5-formyltetrahydrofolate(2-) + proton <-> Water + 5,10-Methenyltetrahydrofolate  (cytosol)
   Genes: WP_001028589.1 or SA01_RS11980

14. Methenyltetrahydrofolate Cyclohydrolase (MTHFC), EC 3.5.4.9
   Water + 5,10-Methenyltetrahydrofolate <-> 10-Formyltetrahydrofolate + proton  (cytosol)
   Genes: SA01_RS16015 and SA01_RS16015

15. Folylpolyglutamate Synthetase (10Fthf) (FPGS7), EC 6.3.2.17
   10-Formyltetrahydrofolate + ATP + 4 L-glutamate -> 10-formyltetrahydrofolate-[Glu](5) + ADP + 3 Water + proton + hydrogenphosphate  (cytosol)
   Genes: SA01_RS12805 and SA01_RS12805

16. formyltetrahydrofolate deformylase (FTHFD), EC 3.5.1.10
   10-Formyltetrahydrofolate + Water -> Formate + proton + 5,6,7,8-Tetrahydrofolate  (cytosol)
   Genes: SA01_RS17050 or WP_001191152.1

17. rxn03005 (THFHL)
   N2-Formyl-N1-(5-phospho-D-ribosyl)glycinamide + 2 proton + 5,6,7,8-Tetrahydrofolate <-> N1-(5-Phospho-D-ribosyl)glycinamide + Water + 5,10-Methenyltetrahydrofolate  (cytosol)
   Genes: SA01_RS11980 or WP_001028589.1

18. dihydropteroate synthase (FOLD3), EC 2.5.1.15
   2-Amino-4-hydroxy-6-hydroxymethyl-7,8-dihydropteridine diphosphate + 4-Aminobenzoate -> Dihydropteroate + Diphosphate  (cytosol)
   Genes: (SA01_RS11035 or WP_000764711.1) or WP_000445179.1

19. alkaline phosphatase (Dihydroneopterin) (AKP1), EC 3.1.3.1
   7,8-dihydroneopterin 3-triphosphate(4-) + 3 Water -> Dihydroneopterin + 2 proton + 3 hydrogenphosphate  (cytosol)

20. dihydroneopterin aldolase (DHNPA), EC 4.1.2.25
   Dihydroneopterin -> 2-Amino-4-hydroxy-6-hydroxymethyl-7,8-dihydropteridine + glycolaldehyde  (cytosol)
   Genes: SA01_RS25430

21. 2-amino-4-hydroxy-6-hydroxymethyldihydropteridine diphosphokinase (HPPK), EC 2.7.6.3
   2-Amino-4-hydroxy-6-hydroxymethyl-7,8-dihydropteridine + ATP -> 2-Amino-4-hydroxy-6-hydroxymethyl-7,8-dihydropteridine diphosphate + AMP + proton  (cytosol)
   Genes: SA01_RS25190

22. Meso-diaminopimelate D-dehydrogenase (DAPMDH), EC 1.4.1.16
   meso-2,6-Diaminoheptanedioate + Water + Nicotinamide adenine dinucleotide phosphate <-> proton + L-2-Amino-6-oxopimelate + Nicotinamide adenine dinucleotide phosphate - reduced + Ammonium  (cytosol)
   Genes: WP_000372865.1 or WP_001526439.1

23. 5-Formethyltetrahydrofolate Cyclo-Ligase (FTHFCL), EC 6.3.3.2
   5-formyltetrahydrofolate(2-) + ATP -> ADP + 5,10-Methenyltetrahydrofolate + hydrogenphosphate  (cytosol)
   Genes: (WP_006493293.1 or SA01_RS08210) or WP_001263741.1

24. GTP 7, 8-8, 9-Dihydrolase (r0120), EC 3.5.4.16
   GTP + Water -> Formamidopyrimidine nucleoside triphosphate  (cytosol)
   Genes: SA01_RS26900

25. Formamidopyrimidine Nucleoside Triphosphate 7, 8-8, 9-Dihydrolase (r0775), EC 3.5.4.16
   Formamidopyrimidine nucleoside triphosphate + Water -> 2,5-Diaminopyrimidine nucleoside triphosphate + Formate + proton  (cytosol)
   Genes: SA01_RS26900

26. GTP 7, 8-8, 9-Dihydrolase (r0777), EC 3.5.4.16
   2,5-Diaminopyrimidine nucleoside triphosphate -> 2,5-Diamino-6-(5-triphosphoryl-3,4-trihydroxy-2-oxopentyl)- amino-4-oxopyrimidine  (cytosol)
   Genes: SA01_RS26900

27. 2-Amino-4-Hydroxy-6- (Erythro-1, 2, 3-Trihydroxypropyl) Dihydropteridine Triphosphate 7, 8-8, 9-Dihydrolase (r0708), EC 3.5.4.16
   7,8-dihydroneopterin 3-triphosphate(4-) + Water -> 2,5-Diamino-6-(5-triphosphoryl-3,4-trihydroxy-2-oxopentyl)- amino-4-oxopyrimidine  (cytosol)
   Genes: SA01_RS26900